Organism: Sphingobium yanoikuyae ATCC 51230. Proteins placed by automatic annotation (unreviewed entries).

Sub-pathway: alpha-ribazole from 5,6-dimethylbenzimidazole
Step 1 of 2: nicotinate-nucleotide--dimethylbenzimidazole phosphoribosyltransferase (EC 2.4.2.21). Genes: cobT (HMPREF9718_02553, K9DBX9)
  5,6-dimethylbenzimidazole + nicotinate beta-D-ribonucleotide = alpha-ribazole 5'-phosphate + nicotinate + H(+) [RHEA:11196]

Pathway: alpha-ribazole biosynthesis (nucleoside biosynthesis) in Sphingobium yanoikuyae ATCC 51230.
